Pathway: alpha-Linolenic acid metabolism - Geosporobacter ferrireducens
KEGG pathway gfe00592
Organism: Geosporobacter ferrireducens (Prokaryotes > Bacteria > Clostridia > Geosporobacter)
Projected from a reference pathway through KEGG orthologs, so not all of it need apply to this organism.
Class: Metabolism > Lipid metabolism

[Reactions]
3-Oxo-OPC8-CoA => OPC6-CoA. OPC6-CoA + Acetyl-CoA <=> CoA + 3-Oxo-OPC8-CoA (R07891, EC 2.3.1.16). Catalysed by acetyl-CoA acyltransferase: Gferi_18175.
3-Oxo-OPC6-CoA => OPC4-CoA. OPC4-CoA + Acetyl-CoA <=> CoA + 3-Oxo-OPC6-CoA (R07895, EC 2.3.1.16). Catalysed by acetyl-CoA acyltransferase: Gferi_18175.
3-Oxo-OPC4-CoA => (+)-7-Isojasmonic acid CoA. (+)-7-Isojasmonic acid CoA + Acetyl-CoA <=> CoA + 3-Oxo-OPC4-CoA (R07899, EC 2.3.1.16). Catalysed by acetyl-CoA acyltransferase: Gferi_18175.

[Compounds on the reference map, across all species]
Phosphatidylcholine; (9S,13S,15Z)-12-Oxophyto-10,15-dienoate; (9Z,15Z)-(13S)-12,13-Epoxyoctadeca-9,11,15-trienoic acid; (9S,13S,15Z)-12-Oxo-10,11-dihydrophyto-15-enoate; 13(S)-HPOT; (9Z,12Z,15Z)-Octadecatrienoic acid; (-)-Jasmonic acid; 3-Hexenol; Methyl jasmonate; Stearidonic acid; Traumatic acid; Traumatin; 3-Hexenal; 12-Oxo-9(Z)-dodecenoic acid; 13(S)-HOT; (+)-7-Isojasmonic acid; (+)-7-Isomethyljasmonate; Etherolenic acid; Colnelenic acid; 9(S)-HPOT; 9-Oxononanoic acid; 3,6-Nonadienal; 9,10-EOT; 10-OPDA; 9(S)-HOT; OPC8-CoA; trans-2-Enoyl-OPC8-CoA; 3-Oxo-OPC8-CoA; OPC6-CoA; trans-2-Enoyl-OPC6-CoA; 3-Oxo-OPC6-CoA; OPC4-CoA; trans-2-Enoyl-OPC4-CoA; 3-Oxo-OPC4-CoA; (+)-7-Isojasmonic acid CoA; 2(R)-HPOT; 2(R)-HOT; Heptadecatrienal; Norlinolenic acid; Volicitin; 17-Hydroxylinolenic acid; (3Z)-Hex-3-en-1-yl acetate; 9-Hydroxy-12-oxo-10(E),15(Z)-octadecadienoic acid; 9-Hydroxy-12-oxo-15(Z)-octadecenoic acid
